Organism: Streptomyces taklimakanensis. Proteins placed by automatic annotation (unreviewed entries).

Member: tRNA (guanine(46)-N(7))-methyltransferase (EC 2.1.1.33). Genes: trmB (F0L17_11730, A0A6G2BCI1)
  guanosine(46) in tRNA + S-adenosyl-L-methionine = N(7)-methylguanosine(46) in tRNA + S-adenosyl-L-homocysteine [RHEA:42708]

Pathway: N(7)-methylguanine-tRNA biosynthesis (trna modification) in Streptomyces taklimakanensis.
